Glycosylphosphatidylinositol-anchor biosynthesis in Peterkaempfera bronchialis

Class: Glycolipid biosynthesis. Proteins placed by automatic annotation (unreviewed entries).

Other members. Genes: C7M71_012360 (A0A345SWL2), C7M71_019880 (A0A345T036)
